Organism: Alteromonas hispanica. Proteins placed by automatic annotation (unreviewed entries).

Sub-pathway: iminoaspartate from L-aspartate (oxidase route)
Step 1 of 1: L-aspartate oxidase (EC 1.4.3.16). Genes: nadB (GTW09_08130, A0A6L9MTD1)
  L-aspartate + O2 = iminosuccinate + H2O2 [RHEA:25876]

Sub-pathway: quinolinate from L-kynurenine
Step 2 of 3: kynureninase (EC 3.7.1.3). Genes: kynU (GTW09_01875, A0A6L9MQ64)
  L-kynurenine + H2O = anthranilate + L-alanine + H(+) [RHEA:16813]
  3-hydroxy-L-kynurenine + H2O = 3-hydroxyanthranilate + L-alanine + H(+) [RHEA:25143]

Sub-pathway: quinolinate from iminoaspartate
Step 1 of 1: quinolinate synthase (EC 2.5.1.72). Genes: nadA (GTW09_05065, A0A6L9MRX3)
  iminosuccinate + dihydroxyacetone phosphate = quinolinate + phosphate + 2 H2O + H(+) [RHEA:25888]

Sub-pathway: nicotinate D-ribonucleotide from quinolinate
Step 1 of 1: nicotinate-nucleotide diphosphorylase (carboxylating) (EC 2.4.2.19). Genes: nadC (GTW09_13295, A0A6L9MX68)
  nicotinate beta-D-ribonucleotide + CO2 + diphosphate = quinolinate + 5-phospho-alpha-D-ribose 1-diphosphate + 2 H(+) [RHEA:12733]

Sub-pathway: deamido-NAD(+) from nicotinate D-ribonucleotide
Step 1 of 1: nicotinate-nucleotide adenylyltransferase (EC 2.7.7.18). Genes: nadD (GTW09_12670, A0A6L9MXL9)
  nicotinate beta-D-ribonucleotide + ATP + H(+) = deamido-NAD(+) + diphosphate [RHEA:22860]

Sub-pathway: NAD(+) from deamido-NAD(+) (ammonia route)
Step 1 of 1: NAD(+) synthase (EC 6.3.1.5). Genes: nadE (GTW09_08160, A0A6L9MUP8)
  deamido-NAD(+) + NH4(+) + ATP = AMP + diphosphate + NAD(+) + H(+) [RHEA:21188]

Pathway: NAD(+) biosynthesis (cofactor biosynthesis) in Alteromonas hispanica.
